16bestgem Pythium ultimum: 2-arachidonoylglycerol biosynthesis
Organism: Globisporangium ultimum
4 reactions and 11 genes.

1. RXN-20519
   2-arachidonoyl-sn-glycero-3-phospho-D-myo-inositol 4,5-bisphosphate + H2O -> 2-arachidonoylglycerol + D-myo-inositol (1,4,5)-trisphosphate + H+  (cytosol)
   Genes: (PYU1_T003841) or (PYU1_T003817)

2. RXN-20523
   a 1-acyl-2-arachidonoyl-sn-glycero-3-phospho-D-myo-inositol 4,5-bisphosphate + H2O -> an 1-acyl-2-arachidonoyl-sn-glycerol + D-myo-inositol (1,4,5)-trisphosphate + H+  (cytosol)
   Genes: (PYU1_T003841) or (PYU1_T003817)

3. phospholipase C (RXN-20534)
   a 1-acyl-2-arachidonoyl-phosphatidylcholine + H2O -> an 1-acyl-2-arachidonoyl-sn-glycerol + phosphocholine + H+  (cytosol)
   Genes: PYU1_T012615

4. RXN-20535
   a 1-acyl-2-arachidonoyl-sn-glycerol 3-phosphate + H2O -> an 1-acyl-2-arachidonoyl-sn-glycerol + phosphate  (cytosol)
   Genes: (PYU1_T002209) or (PYU1_T010091) or (PYU1_T002463) or (PYU1_T003550 and PYU1_T003552 and PYU1_T003551 and PYU1_T010089) or (PYU1_T011022) or (PYU1_T003550 and PYU1_T003552 and PYU1_T003551) or (PYU1_T010089)

Genes: PYU1_T003841, PYU1_T003817, PYU1_T012615, PYU1_T002209, PYU1_T010091, PYU1_T002463, PYU1_T003550, PYU1_T003552, PYU1_T003551, PYU1_T010089, PYU1_T011022